Aeromonas_bestiarum_S6_bc6__testmultiplegenomes_RAST_fbamodel_SEED_model (TheMEMOLab/SalmonMicrobialGenomeAtlas_SMGA): Transport (part 1 of 2)
Organism: Aeromonas bestiarum
163 reactions and 258 genes.
The model file names no subsystems; reactions are grouped by the subsystem or pathway that their identifiers have in BiGG, VMH, KEGG or MetaCyc, so a group may be only a fragment of its pathway.

1. Transport of dicarboxylates extracellular (rxn05561_c0), EC 2.A.56.-.-
   H+ [extracellular_0] + Fumarate [extracellular_0] <=> H+ [cytosol_0] + Fumarate [cytosol_0]
   Genes: (Aeromonas_bestiarum_S6_bc6__testmultiplegenomes.RAST.CDS.1639 or Aeromonas_bestiarum_S6_bc6__testmultiplegenomes.RAST.CDS.2418) or Aeromonas_bestiarum_S6_bc6__testmultiplegenomes.RAST.CDS.1579 or Aeromonas_bestiarum_S6_bc6__testmultiplegenomes.RAST.CDS.2211 or Aeromonas_bestiarum_S6_bc6__testmultiplegenomes.RAST.CDS.2767

2. nitrite transport in via proton symport reversible (rxn05625_c0)
   H+ [extracellular_0] + Nitrite [extracellular_0] <=> H+ [cytosol_0] + Nitrite [cytosol_0]
   Genes: Aeromonas_bestiarum_S6_bc6__testmultiplegenomes.RAST.CDS.2101

3. hydrogenase (ubiquinone-8: 2 protons) (periplasm) (rxn08734_c0), EC 1.18.99.1
   2 H+ [cytosol_0] + H2 [cytosol_0] + Ubiquinone-8 [cytosol_0] => 2 H+ [extracellular_0] + Ubiquinol-8 [cytosol_0]
   Genes: Aeromonas_bestiarum_S6_bc6__testmultiplegenomes.RAST.CDS.1091 and (Aeromonas_bestiarum_S6_bc6__testmultiplegenomes.RAST.CDS.4339 or Aeromonas_bestiarum_S6_bc6__testmultiplegenomes.RAST.CDS.2001) and Aeromonas_bestiarum_S6_bc6__testmultiplegenomes.RAST.CDS.1094 and Aeromonas_bestiarum_S6_bc6__testmultiplegenomes.RAST.CDS.1092 and Aeromonas_bestiarum_S6_bc6__testmultiplegenomes.RAST.CDS.1093

4. NAD(P) transhydrogenase (periplasm) (rxn09295_c0), EC 1.6.1.1
   NADH [cytosol_0] + NADP [cytosol_0] + 2 H+ [extracellular_0] => NAD [cytosol_0] + NADPH [cytosol_0] + 2 H+ [cytosol_0]
   Genes: Aeromonas_bestiarum_S6_bc6__testmultiplegenomes.RAST.CDS.3400 or Aeromonas_bestiarum_S6_bc6__testmultiplegenomes.RAST.CDS.3399 or Aeromonas_bestiarum_S6_bc6__testmultiplegenomes.RAST.CDS.3400

5. Ammonia transport via diffusion (rxn05466_c0)
   NH3 [extracellular_0] <=> NH3 [cytosol_0]
   Genes: Aeromonas_bestiarum_S6_bc6__testmultiplegenomes.RAST.CDS.4284

6. phosphate transporting ATPase (rxn05145_c0), EC 3.6.3.27, 3.A.1.7.-, 7.3.2.1
   H2O [cytosol_0] + ATP [cytosol_0] + Phosphate [extracellular_0] => ADP [cytosol_0] + 2 Phosphate [cytosol_0] + H+ [cytosol_0]
   Genes: Aeromonas_bestiarum_S6_bc6__testmultiplegenomes.RAST.CDS.207 or Aeromonas_bestiarum_S6_bc6__testmultiplegenomes.RAST.CDS.607 or Aeromonas_bestiarum_S6_bc6__testmultiplegenomes.RAST.CDS.609 or Aeromonas_bestiarum_S6_bc6__testmultiplegenomes.RAST.CDS.2262 or Aeromonas_bestiarum_S6_bc6__testmultiplegenomes.RAST.CDS.608

7. acetate reversible transport via proton symport (rxn05488_c0), EC 2.A.1.13.-
   Acetate [extracellular_0] + H+ [extracellular_0] <=> Acetate [cytosol_0] + H+ [cytosol_0]
   Genes: Aeromonas_bestiarum_S6_bc6__testmultiplegenomes.RAST.CDS.1029

8. NADH dehydrogenase (ubiquinone-8 & 3.5 protons) (rxn10122_c0), EC 1.6.5.3
   NADH [cytosol_0] + 4.5 H+ [cytosol_0] + Ubiquinone-8 [cytosol_0] => NAD [cytosol_0] + 3.5 H+ [extracellular_0] + Ubiquinol-8 [cytosol_0]
   Genes: Aeromonas_bestiarum_S6_bc6__testmultiplegenomes.RAST.CDS.1856 and Aeromonas_bestiarum_S6_bc6__testmultiplegenomes.RAST.CDS.1846 and Aeromonas_bestiarum_S6_bc6__testmultiplegenomes.RAST.CDS.1849 and Aeromonas_bestiarum_S6_bc6__testmultiplegenomes.RAST.CDS.1848 and Aeromonas_bestiarum_S6_bc6__testmultiplegenomes.RAST.CDS.1853 and Aeromonas_bestiarum_S6_bc6__testmultiplegenomes.RAST.CDS.1854 and Aeromonas_bestiarum_S6_bc6__testmultiplegenomes.RAST.CDS.1858 and Aeromonas_bestiarum_S6_bc6__testmultiplegenomes.RAST.CDS.1850 and Aeromonas_bestiarum_S6_bc6__testmultiplegenomes.RAST.CDS.1847 and Aeromonas_bestiarum_S6_bc6__testmultiplegenomes.RAST.CDS.1851 and Aeromonas_bestiarum_S6_bc6__testmultiplegenomes.RAST.CDS.1857 and Aeromonas_bestiarum_S6_bc6__testmultiplegenomes.RAST.CDS.1848 and Aeromonas_bestiarum_S6_bc6__testmultiplegenomes.RAST.CDS.1852 and Aeromonas_bestiarum_S6_bc6__testmultiplegenomes.RAST.CDS.1855

9. Inorganic phosphate transporter (rxn05312_c0), EC 2.A.20.-.-
   Phosphate [cytosol_0] + H+ [cytosol_0] => Phosphate [extracellular_0] + H+ [extracellular_0]
   Genes: Aeromonas_bestiarum_S6_bc6__testmultiplegenomes.RAST.CDS.1298 or Aeromonas_bestiarum_S6_bc6__testmultiplegenomes.RAST.CDS.4205

10. formate transport in via proton symport (rxn05559_c0)
   Formate [extracellular_0] + H+ [extracellular_0] <=> Formate [cytosol_0] + H+ [cytosol_0]
   Genes: Aeromonas_bestiarum_S6_bc6__testmultiplegenomes.RAST.CDS.899

11. formate dehydrogenase (quinone-8: 2 protons) (rxn10114_c0), EC 1.2.2.1
   Formate [cytosol_0] + 3 H+ [cytosol_0] + Ubiquinone-8 [cytosol_0] => CO2 [cytosol_0] + 2 H+ [extracellular_0] + Ubiquinol-8 [cytosol_0]
   Genes: (Aeromonas_bestiarum_S6_bc6__testmultiplegenomes.RAST.CDS.1102 or Aeromonas_bestiarum_S6_bc6__testmultiplegenomes.RAST.CDS.1101) and Aeromonas_bestiarum_S6_bc6__testmultiplegenomes.RAST.CDS.2313

12. D glucose transport via PEP Pyr PTS (rxn05226_c0)
   D-Glucose [extracellular_0] + Phosphoenolpyruvate [cytosol_0] => Pyruvate [cytosol_0] + D-glucose-6-phosphate [cytosol_0]
   Genes: Aeromonas_bestiarum_S6_bc6__testmultiplegenomes.RAST.CDS.2293 or Aeromonas_bestiarum_S6_bc6__testmultiplegenomes.RAST.CDS.397 or Aeromonas_bestiarum_S6_bc6__testmultiplegenomes.RAST.CDS.2294 or Aeromonas_bestiarum_S6_bc6__testmultiplegenomes.RAST.CDS.121 or Aeromonas_bestiarum_S6_bc6__testmultiplegenomes.RAST.CDS.3744 or Aeromonas_bestiarum_S6_bc6__testmultiplegenomes.RAST.CDS.2292 or Aeromonas_bestiarum_S6_bc6__testmultiplegenomes.RAST.CDS.121 or Aeromonas_bestiarum_S6_bc6__testmultiplegenomes.RAST.CDS.397

13. salicin transport via PEP:Pyr PTS (rxn05647_c0)
   Phosphoenolpyruvate [cytosol_0] + Salicin [extracellular_0] <=> Pyruvate [cytosol_0] + Salicin-6P [cytosol_0]
   Genes: Aeromonas_bestiarum_S6_bc6__testmultiplegenomes.RAST.CDS.2293

14. D-glucosamine transport via PEP:Pyr PTS (rxn05569_c0)
   Phosphoenolpyruvate [cytosol_0] + GLUM [extracellular_0] <=> Pyruvate [cytosol_0] + D-Glucosamine phosphate [cytosol_0]
   Genes: Aeromonas_bestiarum_S6_bc6__testmultiplegenomes.RAST.CDS.2293

15. D-fructose transport via PEP:Pyr PTS (rxn05560_c0)
   Phosphoenolpyruvate [cytosol_0] + D-Fructose [extracellular_0] <=> Pyruvate [cytosol_0] + D-fructose-1-phosphate [cytosol_0]
   Genes: (Aeromonas_bestiarum_S6_bc6__testmultiplegenomes.RAST.CDS.402 or Aeromonas_bestiarum_S6_bc6__testmultiplegenomes.RAST.CDS.1184) or Aeromonas_bestiarum_S6_bc6__testmultiplegenomes.RAST.CDS.2293 or Aeromonas_bestiarum_S6_bc6__testmultiplegenomes.RAST.CDS.1184 or (Aeromonas_bestiarum_S6_bc6__testmultiplegenomes.RAST.CDS.381 or Aeromonas_bestiarum_S6_bc6__testmultiplegenomes.RAST.CDS.1186 or Aeromonas_bestiarum_S6_bc6__testmultiplegenomes.RAST.CDS.402) or (Aeromonas_bestiarum_S6_bc6__testmultiplegenomes.RAST.CDS.1186 or Aeromonas_bestiarum_S6_bc6__testmultiplegenomes.RAST.CDS.402)

16. mannitol transport via PEP:Pyr PTS (rxn05617_c0)
   Phosphoenolpyruvate [cytosol_0] + D-Mannitol [extracellular_0] <=> Pyruvate [cytosol_0] + D-mannitol-1-phosphate [cytosol_0]
   Genes: Aeromonas_bestiarum_S6_bc6__testmultiplegenomes.RAST.CDS.2293 or Aeromonas_bestiarum_S6_bc6__testmultiplegenomes.RAST.CDS.4134 or Aeromonas_bestiarum_S6_bc6__testmultiplegenomes.RAST.CDS.4134 or Aeromonas_bestiarum_S6_bc6__testmultiplegenomes.RAST.CDS.4134

17. maltose transport via PEP:Pyr PTS (rxn05607_c0)
   Phosphoenolpyruvate [cytosol_0] + Maltose [extracellular_0] <=> Pyruvate [cytosol_0] + maltose-6-phosphate [cytosol_0]
   Genes: Aeromonas_bestiarum_S6_bc6__testmultiplegenomes.RAST.CDS.119 or Aeromonas_bestiarum_S6_bc6__testmultiplegenomes.RAST.CDS.2293 or Aeromonas_bestiarum_S6_bc6__testmultiplegenomes.RAST.CDS.397 or Aeromonas_bestiarum_S6_bc6__testmultiplegenomes.RAST.CDS.397

18. sucrose transport via PEP:Pyr PTS (rxn05655_c0)
   Phosphoenolpyruvate [cytosol_0] + Sucrose [extracellular_0] <=> Pyruvate [cytosol_0] + 6-Phosphosucrose [cytosol_0]
   Genes: Aeromonas_bestiarum_S6_bc6__testmultiplegenomes.RAST.CDS.2293

19. Galactitol transport via PEP:Pyr PTS (rxn05567_c0)
   Phosphoenolpyruvate [cytosol_0] + Dulcose [extracellular_0] <=> Pyruvate [cytosol_0] + Galactitol 1-phosphate [cytosol_0]
   Genes: Aeromonas_bestiarum_S6_bc6__testmultiplegenomes.RAST.CDS.2293

20. N-Acetyl-D-glucosamine transport via PEP:Pyr PTS (rxn05485_c0)
   Phosphoenolpyruvate [cytosol_0] + N-Acetyl-D-glucosamine [extracellular_0] <=> Pyruvate [cytosol_0] + N-Acetyl-D-glucosamine 6-phosphate [cytosol_0]
   Genes: Aeromonas_bestiarum_S6_bc6__testmultiplegenomes.RAST.CDS.2293

21. arbutin transport via PEP:Pyr PTS (rxn05501_c0)
   Phosphoenolpyruvate [cytosol_0] + Ursin [extracellular_0] <=> Pyruvate [cytosol_0] + Arbutin-6P [cytosol_0]
   Genes: Aeromonas_bestiarum_S6_bc6__testmultiplegenomes.RAST.CDS.2293

22. D-sorbitol transport via PEP:Pyr PTS (periplasm) (rxn09242_c0)
   Phosphoenolpyruvate [cytosol_0] + Sorbitol [extracellular_0] <=> Pyruvate [cytosol_0] + Sorbitol 6-phosphate [cytosol_0]
   Genes: Aeromonas_bestiarum_S6_bc6__testmultiplegenomes.RAST.CDS.2293

23. D-mannose transport via PEP:Pyr PTS (rxn05610_c0)
   Phosphoenolpyruvate [cytosol_0] + D-Mannose [extracellular_0] <=> Pyruvate [cytosol_0] + D-mannose-6-phosphate [cytosol_0]
   Genes: Aeromonas_bestiarum_S6_bc6__testmultiplegenomes.RAST.CDS.2293 or Aeromonas_bestiarum_S6_bc6__testmultiplegenomes.RAST.CDS.385 or Aeromonas_bestiarum_S6_bc6__testmultiplegenomes.RAST.CDS.385 or Aeromonas_bestiarum_S6_bc6__testmultiplegenomes.RAST.CDS.385

24. trehalose transport via PEP:Pyr PTS (rxn02005_c0)
   Phosphoenolpyruvate [cytosol_0] + TRHL [extracellular_0] <=> Pyruvate [cytosol_0] + Trehalose 6-phosphate [cytosol_0]
   Genes: Aeromonas_bestiarum_S6_bc6__testmultiplegenomes.RAST.CDS.4146 or Aeromonas_bestiarum_S6_bc6__testmultiplegenomes.RAST.CDS.4146 or Aeromonas_bestiarum_S6_bc6__testmultiplegenomes.RAST.CDS.2293

25. transport of chitobiose (rxn27342_c0)
   Phosphoenolpyruvate [cytosol_0] + Chitobiose [extracellular_0] <=> Pyruvate [cytosol_0] + 2-acetamido-2-deoxy-6-O-phosphonato-beta-D-glucopyranosyl-(1->4)-2-acetamido-2-deoxy-D-glucopyranose [cytosol_0]
   Genes: Aeromonas_bestiarum_S6_bc6__testmultiplegenomes.RAST.CDS.3073 or Aeromonas_bestiarum_S6_bc6__testmultiplegenomes.RAST.CDS.3071 or Aeromonas_bestiarum_S6_bc6__testmultiplegenomes.RAST.CDS.3074

26. Mannose-6-phosphate transport via phosphate antiport (periplasm) (rxn08879_c0)
   2 Phosphate [cytosol_0] + D-mannose-6-phosphate [extracellular_0] <=> 2 Phosphate [extracellular_0] + D-mannose-6-phosphate [cytosol_0]
   Genes: Aeromonas_bestiarum_S6_bc6__testmultiplegenomes.RAST.CDS.383

27. Glucose-6-phosphate transport via phosphate antiport (rxn05563_c0)
   2 Phosphate [cytosol_0] + D-glucose-6-phosphate [extracellular_0] <=> 2 Phosphate [extracellular_0] + D-glucose-6-phosphate [cytosol_0]
   Genes: Aeromonas_bestiarum_S6_bc6__testmultiplegenomes.RAST.CDS.383

28. nitrate transport in via proton symport (rxn05627_c0)
   H+ [extracellular_0] + Nitrate [extracellular_0] => H+ [cytosol_0] + Nitrate [cytosol_0]
   Genes: Aeromonas_bestiarum_S6_bc6__testmultiplegenomes.RAST.CDS.2101

29. Nitrate reductase (Menaquinol-8) (periplasm) (rxn09003_c0)
   2 H+ [cytosol_0] + Nitrate [cytosol_0] + Menaquinol 8 [cytosol_0] => H2O [cytosol_0] + 2 H+ [extracellular_0] + Nitrite [cytosol_0] + Menaquinone 8 [cytosol_0]
   Genes: (Aeromonas_bestiarum_S6_bc6__testmultiplegenomes.RAST.CDS.2099 and Aeromonas_bestiarum_S6_bc6__testmultiplegenomes.RAST.CDS.2098 and Aeromonas_bestiarum_S6_bc6__testmultiplegenomes.RAST.CDS.2097 and Aeromonas_bestiarum_S6_bc6__testmultiplegenomes.RAST.CDS.2100) or Aeromonas_bestiarum_S6_bc6__testmultiplegenomes.RAST.CDS.4548 or (Aeromonas_bestiarum_S6_bc6__testmultiplegenomes.RAST.CDS.3449 or Aeromonas_bestiarum_S6_bc6__testmultiplegenomes.RAST.CDS.4554)

30. Nitrate reductase (Ubiquinol-8) (periplasm) (rxn09001_c0), EC 1.7.99.4
   2 H+ [cytosol_0] + Nitrate [cytosol_0] + Ubiquinol-8 [cytosol_0] => H2O [cytosol_0] + 2 H+ [extracellular_0] + Nitrite [cytosol_0] + Ubiquinone-8 [cytosol_0]
   Genes: (Aeromonas_bestiarum_S6_bc6__testmultiplegenomes.RAST.CDS.2066 and Aeromonas_bestiarum_S6_bc6__testmultiplegenomes.RAST.CDS.2064 and Aeromonas_bestiarum_S6_bc6__testmultiplegenomes.RAST.CDS.2067 and Aeromonas_bestiarum_S6_bc6__testmultiplegenomes.RAST.CDS.2065) or (Aeromonas_bestiarum_S6_bc6__testmultiplegenomes.RAST.CDS.2097 and Aeromonas_bestiarum_S6_bc6__testmultiplegenomes.RAST.CDS.2100 and Aeromonas_bestiarum_S6_bc6__testmultiplegenomes.RAST.CDS.2098 and Aeromonas_bestiarum_S6_bc6__testmultiplegenomes.RAST.CDS.2099) or Aeromonas_bestiarum_S6_bc6__testmultiplegenomes.RAST.CDS.4548

31. Nitrate reductase cytochrome-c type (2 protons translocated) (rxn14427_c0)
   3 H+ [extracellular_0] + Nitrate [cytosol_0] + Cytochrome-C-red [cytosol_0] => H2O [cytosol_0] + Nitrite [cytosol_0] + Cytochrome-C-ox [cytosol_0]
   Genes: Aeromonas_bestiarum_S6_bc6__testmultiplegenomes.RAST.CDS.2099 or (Aeromonas_bestiarum_S6_bc6__testmultiplegenomes.RAST.CDS.3450 or Aeromonas_bestiarum_S6_bc6__testmultiplegenomes.RAST.CDS.4555) or Aeromonas_bestiarum_S6_bc6__testmultiplegenomes.RAST.CDS.2067 or Aeromonas_bestiarum_S6_bc6__testmultiplegenomes.RAST.CDS.2098 or Aeromonas_bestiarum_S6_bc6__testmultiplegenomes.RAST.CDS.2064 or Aeromonas_bestiarum_S6_bc6__testmultiplegenomes.RAST.CDS.2065 or Aeromonas_bestiarum_S6_bc6__testmultiplegenomes.RAST.CDS.2097 or Aeromonas_bestiarum_S6_bc6__testmultiplegenomes.RAST.CDS.2066 or Aeromonas_bestiarum_S6_bc6__testmultiplegenomes.RAST.CDS.2068 or Aeromonas_bestiarum_S6_bc6__testmultiplegenomes.RAST.CDS.2100 or Aeromonas_bestiarum_S6_bc6__testmultiplegenomes.RAST.CDS.4548 or (Aeromonas_bestiarum_S6_bc6__testmultiplegenomes.RAST.CDS.4554 or Aeromonas_bestiarum_S6_bc6__testmultiplegenomes.RAST.CDS.3449)

32. phosphate transport inout via three Na plus symporter (rxn05313_c0), EC 2.A.58.-.-
   Phosphate [extracellular_0] + 3 Na+ [extracellular_0] => Phosphate [cytosol_0] + 3 Na+ [cytosol_0]
   Genes: Aeromonas_bestiarum_S6_bc6__testmultiplegenomes.RAST.CDS.2252

33. sulfate transport in via proton symport (rxn05651_c0), EC 2.A.53.-.-
   Sulfate [extracellular_0] + H+ [extracellular_0] <=> Sulfate [cytosol_0] + H+ [cytosol_0]
   Genes: Aeromonas_bestiarum_S6_bc6__testmultiplegenomes.RAST.CDS.2105

34. O2 transport via diffusion (rxn05468_c0)
   O2 [extracellular_0] => O2 [cytosol_0]
   Genes: unknown gene

35. CO2 transporter via diffusion (rxn05467_c0)
   CO2 [extracellular_0] <=> CO2 [cytosol_0]
   Genes: unknown gene

36. Methane Transport (rxn10471_c0)
   Methane [extracellular_0] <=> Methane [cytosol_0]
   Genes: unknown gene

37. Proton sodium antiport (rxn05209_c0)
   2 H+ [cytosol_0] + Na+ [extracellular_0] <=> 2 H+ [extracellular_0] + Na+ [cytosol_0]
   Genes: Aeromonas_bestiarum_S6_bc6__testmultiplegenomes.RAST.CDS.2333 or Aeromonas_bestiarum_S6_bc6__testmultiplegenomes.RAST.CDS.2729 or Aeromonas_bestiarum_S6_bc6__testmultiplegenomes.RAST.CDS.4009 or Aeromonas_bestiarum_S6_bc6__testmultiplegenomes.RAST.CDS.437 or Aeromonas_bestiarum_S6_bc6__testmultiplegenomes.RAST.CDS.437 or Aeromonas_bestiarum_S6_bc6__testmultiplegenomes.RAST.CDS.3620 or Aeromonas_bestiarum_S6_bc6__testmultiplegenomes.RAST.CDS.2957 or Aeromonas_bestiarum_S6_bc6__testmultiplegenomes.RAST.CDS.351 or Aeromonas_bestiarum_S6_bc6__testmultiplegenomes.RAST.CDS.349 or Aeromonas_bestiarum_S6_bc6__testmultiplegenomes.RAST.CDS.352 or Aeromonas_bestiarum_S6_bc6__testmultiplegenomes.RAST.CDS.350 or Aeromonas_bestiarum_S6_bc6__testmultiplegenomes.RAST.CDS.302 or Aeromonas_bestiarum_S6_bc6__testmultiplegenomes.RAST.CDS.3174 or Aeromonas_bestiarum_S6_bc6__testmultiplegenomes.RAST.CDS.4131 or Aeromonas_bestiarum_S6_bc6__testmultiplegenomes.RAST.CDS.2185

38. hydrogen transport via diffusion (extracellular to periplasm) (rxn08691_c0)
   H2 [cytosol_0] <=> H2 [extracellular_0]
   Genes: unknown gene

39. H2Ot5 (rxn05319_c0)
   H2O [extracellular_0] <=> H2O [cytosol_0]
   Genes: Aeromonas_bestiarum_S6_bc6__testmultiplegenomes.RAST.CDS.2360

40. D galactose transport via ABC system (rxn05162_c0)
   H2O [cytosol_0] + ATP [cytosol_0] + Galactose [extracellular_0] => ADP [cytosol_0] + Phosphate [cytosol_0] + H+ [cytosol_0] + Galactose [cytosol_0]
   Genes: Aeromonas_bestiarum_S6_bc6__testmultiplegenomes.RAST.CDS.3422 or Aeromonas_bestiarum_S6_bc6__testmultiplegenomes.RAST.CDS.3421 or Aeromonas_bestiarum_S6_bc6__testmultiplegenomes.RAST.CDS.3420

41. Transport of succinate extracellular (rxn05654_c0), EC 2.A.56.-.-
   Succinate [extracellular_0] + H+ [extracellular_0] <=> Succinate [cytosol_0] + H+ [cytosol_0]
   Genes: (Aeromonas_bestiarum_S6_bc6__testmultiplegenomes.RAST.CDS.1639 or Aeromonas_bestiarum_S6_bc6__testmultiplegenomes.RAST.CDS.2418) or Aeromonas_bestiarum_S6_bc6__testmultiplegenomes.RAST.CDS.1029 or Aeromonas_bestiarum_S6_bc6__testmultiplegenomes.RAST.CDS.1579 or Aeromonas_bestiarum_S6_bc6__testmultiplegenomes.RAST.CDS.2211 or Aeromonas_bestiarum_S6_bc6__testmultiplegenomes.RAST.CDS.2767

42. L-methionine R-oxide transport via ABC system (rxn05614_c0)
   H2O [cytosol_0] + ATP [cytosol_0] + L-methionine R-oxide [extracellular_0] => ADP [cytosol_0] + Phosphate [cytosol_0] + H+ [cytosol_0] + L-methionine R-oxide [cytosol_0]
   Genes: Aeromonas_bestiarum_S6_bc6__testmultiplegenomes.RAST.CDS.2709 and (Aeromonas_bestiarum_S6_bc6__testmultiplegenomes.RAST.CDS.294 or Aeromonas_bestiarum_S6_bc6__testmultiplegenomes.RAST.CDS.292) and (Aeromonas_bestiarum_S6_bc6__testmultiplegenomes.RAST.CDS.2710 or Aeromonas_bestiarum_S6_bc6__testmultiplegenomes.RAST.CDS.756)

43. Lead (Pb+2) ABC transporter (rxn10344_c0)
   H2O [cytosol_0] + ATP [cytosol_0] + Pb [cytosol_0] => ADP [cytosol_0] + Phosphate [cytosol_0] + H+ [cytosol_0] + Pb [extracellular_0]
   Genes: Aeromonas_bestiarum_S6_bc6__testmultiplegenomes.RAST.CDS.3010 or Aeromonas_bestiarum_S6_bc6__testmultiplegenomes.RAST.CDS.3521

44. phosphate ABC transporter permease protein (rxn11268_c0)
   PPi [cytosol_0] + H+ [cytosol_0] => PPi [extracellular_0] + H+ [extracellular_0]
   Genes: Aeromonas_bestiarum_S6_bc6__testmultiplegenomes.RAST.CDS.1298 or Aeromonas_bestiarum_S6_bc6__testmultiplegenomes.RAST.CDS.4205

45. Cadmium translocating P type ATPase (rxn05516_c0), EC 3.6.3.3, 3.6.3.46, 3.A.3.-.-
   H2O [cytosol_0] + ATP [cytosol_0] + Cd2+ [cytosol_0] => ADP [cytosol_0] + Phosphate [cytosol_0] + H+ [cytosol_0] + Cd2+ [extracellular_0]
   Genes: Aeromonas_bestiarum_S6_bc6__testmultiplegenomes.RAST.CDS.3521 or Aeromonas_bestiarum_S6_bc6__testmultiplegenomes.RAST.CDS.3010

46. cadminum transport out via antiport (rxn05517_c0)
   H+ [extracellular_0] + K+ [extracellular_0] + Cd2+ [cytosol_0] <=> H+ [cytosol_0] + K+ [cytosol_0] + Cd2+ [extracellular_0]
   Genes: Aeromonas_bestiarum_S6_bc6__testmultiplegenomes.RAST.CDS.3013

47. Cob(1)alamin transport via ABC system (periplasm) (rxn08192_c0), EC 3.6.3.33
   H2O [cytosol_0] + ATP [cytosol_0] + Cbl [extracellular_0] => ADP [cytosol_0] + Phosphate [cytosol_0] + H+ [cytosol_0] + Cbl [cytosol_0]
   Genes: Aeromonas_bestiarum_S6_bc6__testmultiplegenomes.RAST.CDS.3714 or Aeromonas_bestiarum_S6_bc6__testmultiplegenomes.RAST.CDS.1915 or Aeromonas_bestiarum_S6_bc6__testmultiplegenomes.RAST.CDS.697 or Aeromonas_bestiarum_S6_bc6__testmultiplegenomes.RAST.CDS.698

48. Succintate transport via proton symport (3 H) (rxn10157_c0)
   Succinate [extracellular_0] + 3 H+ [extracellular_0] => Succinate [cytosol_0] + 3 H+ [cytosol_0]
   Genes: Aeromonas_bestiarum_S6_bc6__testmultiplegenomes.RAST.CDS.2211 or Aeromonas_bestiarum_S6_bc6__testmultiplegenomes.RAST.CDS.2767

49. calcium transport in/out via proton antiporter (rxn05514_c0), EC 2.A.19.-.-
   Ca2+ [cytosol_0] + H+ [extracellular_0] <=> Ca2+ [extracellular_0] + H+ [cytosol_0]
   Genes: Aeromonas_bestiarum_S6_bc6__testmultiplegenomes.RAST.CDS.228 or Aeromonas_bestiarum_S6_bc6__testmultiplegenomes.RAST.CDS.3953

50. glycerol-3-phosphate transport in via proton symport (rxn05578_c0)
   H+ [extracellular_0] + Glycerol-3-phosphate [extracellular_0] <=> H+ [cytosol_0] + Glycerol-3-phosphate [cytosol_0]
   Genes: Aeromonas_bestiarum_S6_bc6__testmultiplegenomes.RAST.CDS.1988

51. oligopeptide transporting ATPase (rxn05539_c0), EC 3.6.3.23, 3.A.1.5.-
   H2O [cytosol_0] + ATP [cytosol_0] + Cys-Gly [extracellular_0] => ADP [cytosol_0] + Phosphate [cytosol_0] + H+ [cytosol_0] + Cys-Gly [cytosol_0]
   Genes: Aeromonas_bestiarum_S6_bc6__testmultiplegenomes.RAST.CDS.4647 or Aeromonas_bestiarum_S6_bc6__testmultiplegenomes.RAST.CDS.4644

52. nickel transport via ABC system (rxn05174_c0), EC 3.6.3.24, 7.2.2.i
   H2O [cytosol_0] + ATP [cytosol_0] + Ni2+ [extracellular_0] => ADP [cytosol_0] + Phosphate [cytosol_0] + H+ [cytosol_0] + Ni2+ [cytosol_0]
   Genes: (Aeromonas_bestiarum_S6_bc6__testmultiplegenomes.RAST.CDS.4534 or Aeromonas_bestiarum_S6_bc6__testmultiplegenomes.RAST.CDS.4535) or Aeromonas_bestiarum_S6_bc6__testmultiplegenomes.RAST.CDS.4532 or Aeromonas_bestiarum_S6_bc6__testmultiplegenomes.RAST.CDS.1074 or Aeromonas_bestiarum_S6_bc6__testmultiplegenomes.RAST.CDS.1075 or Aeromonas_bestiarum_S6_bc6__testmultiplegenomes.RAST.CDS.1078 or Aeromonas_bestiarum_S6_bc6__testmultiplegenomes.RAST.CDS.1077 or (Aeromonas_bestiarum_S6_bc6__testmultiplegenomes.RAST.CDS.4531 or Aeromonas_bestiarum_S6_bc6__testmultiplegenomes.RAST.CDS.4646) or Aeromonas_bestiarum_S6_bc6__testmultiplegenomes.RAST.CDS.1073

53. potassium irreversible transport via proton symporter (rxn05595_c0), EC 2.A.37.-.-
   H+ [extracellular_0] + K+ [extracellular_0] <=> H+ [cytosol_0] + K+ [cytosol_0]
   Genes: Aeromonas_bestiarum_S6_bc6__testmultiplegenomes.RAST.CDS.3819 or (Aeromonas_bestiarum_S6_bc6__testmultiplegenomes.RAST.CDS.983 or Aeromonas_bestiarum_S6_bc6__testmultiplegenomes.RAST.CDS.1097) or (Aeromonas_bestiarum_S6_bc6__testmultiplegenomes.RAST.CDS.3818 or Aeromonas_bestiarum_S6_bc6__testmultiplegenomes.RAST.CDS.3542 or Aeromonas_bestiarum_S6_bc6__testmultiplegenomes.RAST.CDS.3817)

54. NMN permease (periplasm) (rxn08995_c0)
   Nicotinamide ribonucleotide [extracellular_0] <=> Nicotinamide ribonucleotide [cytosol_0]
   Genes: Aeromonas_bestiarum_S6_bc6__testmultiplegenomes.RAST.CDS.2433

55. Transport of citrate extracellular (rxn05211_c0), EC 2.A.1.6.-
   H+ [extracellular_0] + Citrate [extracellular_0] <=> H+ [cytosol_0] + Citrate [cytosol_0]
   Genes: Aeromonas_bestiarum_S6_bc6__testmultiplegenomes.RAST.CDS.192

56. Hexadecanoate transport via proton symport (rxn10162_c0)
   H+ [extracellular_0] + Palmitate [extracellular_0] <=> H+ [cytosol_0] + Palmitate [cytosol_0]
   Genes: Aeromonas_bestiarum_S6_bc6__testmultiplegenomes.RAST.CDS.1338 or Aeromonas_bestiarum_S6_bc6__testmultiplegenomes.RAST.CDS.1339

57. ATP phosphohydrolase polar amino acid importing (rxn05164_c0), EC 3.6.3.21
   H2O [cytosol_0] + ATP [cytosol_0] + L-Histidine [extracellular_0] => ADP [cytosol_0] + Phosphate [cytosol_0] + H+ [cytosol_0] + L-Histidine [cytosol_0]
   Genes: Aeromonas_bestiarum_S6_bc6__testmultiplegenomes.RAST.CDS.1948 or Aeromonas_bestiarum_S6_bc6__testmultiplegenomes.RAST.CDS.1951

58. HISt2 (rxn05299_c0)
   H+ [extracellular_0] + L-Histidine [extracellular_0] <=> H+ [cytosol_0] + L-Histidine [cytosol_0]
   Genes: unknown gene

59. Transport of deoxycytidine extracellular (rxn05205_c0)
   H+ [extracellular_0] + Deoxycytidine [extracellular_0] <=> H+ [cytosol_0] + Deoxycytidine [cytosol_0]
   Genes: Aeromonas_bestiarum_S6_bc6__testmultiplegenomes.RAST.CDS.488 or Aeromonas_bestiarum_S6_bc6__testmultiplegenomes.RAST.CDS.2992 or Aeromonas_bestiarum_S6_bc6__testmultiplegenomes.RAST.CDS.4289 or Aeromonas_bestiarum_S6_bc6__testmultiplegenomes.RAST.CDS.489 or Aeromonas_bestiarum_S6_bc6__testmultiplegenomes.RAST.CDS.4122 or Aeromonas_bestiarum_S6_bc6__testmultiplegenomes.RAST.CDS.4121

60. 2-dehydro-3-deoxy-D-gluconate transport via proton symport, reversible (rxn05681_c0)
   H+ [extracellular_0] + 2-keto-3-deoxygluconate [extracellular_0] <=> H+ [cytosol_0] + 2-keto-3-deoxygluconate [cytosol_0]
   Genes: Aeromonas_bestiarum_S6_bc6__testmultiplegenomes.RAST.CDS.309

61. SERt2 (rxn05307_c0), EC 2.A.42.-.-
   L-Serine [extracellular_0] + H+ [extracellular_0] <=> L-Serine [cytosol_0] + H+ [cytosol_0]
   Genes: Aeromonas_bestiarum_S6_bc6__testmultiplegenomes.RAST.CDS.3062 or Aeromonas_bestiarum_S6_bc6__testmultiplegenomes.RAST.CDS.4025 or Aeromonas_bestiarum_S6_bc6__testmultiplegenomes.RAST.CDS.935 or Aeromonas_bestiarum_S6_bc6__testmultiplegenomes.RAST.CDS.151

62. ferrichrome transport via ABC system (rxn05188_c0)
   H2O [cytosol_0] + ATP [cytosol_0] + Ferrichrome [extracellular_0] => ADP [cytosol_0] + Phosphate [cytosol_0] + H+ [cytosol_0] + Ferrichrome [cytosol_0]
   Genes: (Aeromonas_bestiarum_S6_bc6__testmultiplegenomes.RAST.CDS.3644 or Aeromonas_bestiarum_S6_bc6__testmultiplegenomes.RAST.CDS.3643) and Aeromonas_bestiarum_S6_bc6__testmultiplegenomes.RAST.CDS.3645 and Aeromonas_bestiarum_S6_bc6__testmultiplegenomes.RAST.CDS.3646

63. D methionine transport via ABC system (rxn05183_c0), EC 7.4.2.j
   H2O [cytosol_0] + ATP [cytosol_0] + D-Methionine [extracellular_0] => ADP [cytosol_0] + Phosphate [cytosol_0] + H+ [cytosol_0] + D-Methionine [cytosol_0]
   Genes: (Aeromonas_bestiarum_S6_bc6__testmultiplegenomes.RAST.CDS.294 or Aeromonas_bestiarum_S6_bc6__testmultiplegenomes.RAST.CDS.292) and Aeromonas_bestiarum_S6_bc6__testmultiplegenomes.RAST.CDS.2709 and (Aeromonas_bestiarum_S6_bc6__testmultiplegenomes.RAST.CDS.2710 or Aeromonas_bestiarum_S6_bc6__testmultiplegenomes.RAST.CDS.756)

64. Aspartate-H+ symport (rxn05217_c0)
   L-Aspartate [extracellular_0] + H+ [extracellular_0] <=> L-Aspartate [cytosol_0] + H+ [cytosol_0]
   Genes: Aeromonas_bestiarum_S6_bc6__testmultiplegenomes.RAST.CDS.1343

65. L-asparate transport via proton symport (3 H) (rxn10155_c0)
   L-Aspartate [extracellular_0] + 3 H+ [extracellular_0] => L-Aspartate [cytosol_0] + 3 H+ [cytosol_0]
   Genes: Aeromonas_bestiarum_S6_bc6__testmultiplegenomes.RAST.CDS.2211 or Aeromonas_bestiarum_S6_bc6__testmultiplegenomes.RAST.CDS.2767

66. L-alanine transport in via proton symport (rxn05496_c0)
   L-Alanine [extracellular_0] + H+ [extracellular_0] <=> L-Alanine [cytosol_0] + H+ [cytosol_0]
   Genes: Aeromonas_bestiarum_S6_bc6__testmultiplegenomes.RAST.CDS.2411

67. Gly-Cys ABC transporters (rxn12848_c0), EC 3.A.1.5.-
   H2O [cytosol_0] + ATP [cytosol_0] + Gly-Cys [extracellular_0] => ADP [cytosol_0] + Phosphate [cytosol_0] + H+ [cytosol_0] + Gly-Cys [cytosol_0]
   Genes: Aeromonas_bestiarum_S6_bc6__testmultiplegenomes.RAST.CDS.891 or Aeromonas_bestiarum_S6_bc6__testmultiplegenomes.RAST.CDS.892

68. putrescine transport via ABC system (rxn05163_c0), EC 3.6.3.31
   H2O [cytosol_0] + ATP [cytosol_0] + Putrescine [extracellular_0] => ADP [cytosol_0] + Phosphate [cytosol_0] + H+ [cytosol_0] + Putrescine [cytosol_0]
   Genes: (Aeromonas_bestiarum_S6_bc6__testmultiplegenomes.RAST.CDS.3467 and Aeromonas_bestiarum_S6_bc6__testmultiplegenomes.RAST.CDS.3465 and Aeromonas_bestiarum_S6_bc6__testmultiplegenomes.RAST.CDS.3466) or Aeromonas_bestiarum_S6_bc6__testmultiplegenomes.RAST.CDS.4162 or Aeromonas_bestiarum_S6_bc6__testmultiplegenomes.RAST.CDS.4165 or (Aeromonas_bestiarum_S6_bc6__testmultiplegenomes.RAST.CDS.3469 or Aeromonas_bestiarum_S6_bc6__testmultiplegenomes.RAST.CDS.3468) or Aeromonas_bestiarum_S6_bc6__testmultiplegenomes.RAST.CDS.4164 or Aeromonas_bestiarum_S6_bc6__testmultiplegenomes.RAST.CDS.4163

69. Transport of putrescine extracellular (rxn05687_c0)
   Putrescine [extracellular_0] + H+ [extracellular_0] <=> H+ [cytosol_0] + Putrescine [cytosol_0]
   Genes: unknown gene

70. Xanthine ion-coupled transport (rxn05202_c0), EC 2.A.40.-.-
   H+ [extracellular_0] + XAN [extracellular_0] <=> H+ [cytosol_0] + XAN [cytosol_0]
   Genes: (Aeromonas_bestiarum_S6_bc6__testmultiplegenomes.RAST.CDS.1425 or Aeromonas_bestiarum_S6_bc6__testmultiplegenomes.RAST.CDS.2386 or Aeromonas_bestiarum_S6_bc6__testmultiplegenomes.RAST.CDS.2387) or (Aeromonas_bestiarum_S6_bc6__testmultiplegenomes.RAST.CDS.2386 or Aeromonas_bestiarum_S6_bc6__testmultiplegenomes.RAST.CDS.2387) or Aeromonas_bestiarum_S6_bc6__testmultiplegenomes.RAST.CDS.1425

71. 3-phenylpropionate transport via proton symport, reversible (periplasm) (rxn09182_c0)
   H+ [extracellular_0] + Phenylpropanoate [extracellular_0] <=> H+ [cytosol_0] + Phenylpropanoate [cytosol_0]
   Genes: Aeromonas_bestiarum_S6_bc6__testmultiplegenomes.RAST.CDS.2648

72. L arabinose transport via ABC system (rxn05173_c0)
   H2O [cytosol_0] + ATP [cytosol_0] + L-Arabinose [extracellular_0] => ADP [cytosol_0] + Phosphate [cytosol_0] + H+ [cytosol_0] + L-Arabinose [cytosol_0]
   Genes: Aeromonas_bestiarum_S6_bc6__testmultiplegenomes.RAST.CDS.1594 or Aeromonas_bestiarum_S6_bc6__testmultiplegenomes.RAST.CDS.1593 or (Aeromonas_bestiarum_S6_bc6__testmultiplegenomes.RAST.CDS.1591 or Aeromonas_bestiarum_S6_bc6__testmultiplegenomes.RAST.CDS.1592)